Glycerol degradation via glycerol kinase pathway in Chryseolinea serpens

Class: Polyol metabolism. Proteins placed by automatic annotation (unreviewed entries).

Sub-pathway: sn-glycerol 3-phosphate from glycerol
Step 1 of 1: glycerol kinase (EC 2.7.1.30). Genes: glpK (SAMN04488109_0538, A0A1M5KB98)
  glycerol + ATP = sn-glycerol 3-phosphate + ADP + H(+) [RHEA:21644]
